Organism: Rattus norvegicus (translated from human by orthology)
Evidence: text mining, prediction, high-throughput screens or automatic expansion of pathway diagrams; not curated as such by hand

Text-mined or predicted regulation:
Transcription factors without a cited paper, each regulates transcription of [this gene product]: A0A8I5ZMQ8 [ENCODE-proximal, HOCOMOCO, PAZAR, DoRothEA confidence C]; A6HC66, A6IUK8, A6JL60, Bmal1, Erg, Foxo1, Prox1, Runx2, Sox10 [ReMap, DoRothEA confidence D]; A6IHU9, Egr1, Epas1, Esr1, Foxa1, Gata2, Gata3, Hnf4a, Mitf, Prdm14, Runx1, Tal1, Tfap2c [PAZAR, DoRothEA confidence D]; Tp53 [PAZAR, ReMap, DoRothEA confidence B]

Target: Sugct
Identifier: Q68FU4
Protein name: Succinyl-CoA:glutarate CoA-transferase